Type VI secretion system in Acidisoma PAMC 29798

Genome GCF_030252425.1 (Alphaproteobacteria); 14 of 25 orthologous groups present.

- TssA, Type VI secretion system cap component TssA/VasJ/EvfE, contains ImpA_N domain (COG3515): QP803_RS18735 (WP_284947958.1, 369 aa)
- TssB, Type VI secretion system sheath component TssB/VipA/Hcp2 (COG3516): QP803_RS18730 (WP_284944999.1, 168 aa)
- TssC, Type VI secretion system sheath component TssC/VipB (COG3517): QP803_RS18720 (WP_284944997.1, 515 aa), QP803_RS18725 (WP_284944998.1, 495 aa)
- TssD, Type VI secretion system tube protein TssD/Hcp (COG3157): QP803_RS18745 (WP_284945001.1, 158 aa)
- TssE, Type VI secretion system baseplate component TssE (COG3518): QP803_RS18710 (WP_284944995.1, 165 aa)
- TssF, Type VI secretion system baseplate component TssF/VasA (COG3519): QP803_RS18705 (WP_284944994.1, 611 aa)
- TssG, Type VI secretion system baseplate component TssG (COG3520): QP803_RS18700 (WP_284944993.1, 378 aa)
- TssI, Type VI secretion system spike component VgrG/TssI (COG3501): QP803_RS16520 (WP_284944568.1, 190 aa), QP803_RS18690 (WP_284944991.1, 651 aa)
- TssK, Type VI secretion system baseplate component TssK/ImpJ/VasE (COG3522): QP803_RS18675 (WP_284944988.1, 442 aa)
- TssL, Type VI secretion system membrane component TssL/VasF/DotU (COG3455): QP803_RS18670 (WP_284944987.1, 460 aa)
- TssM, Type VI secretion system membrane component TssM/ImcF/VasK (COG3523): QP803_RS18665 (WP_284944986.1, 1182 aa)
- Fha1, Type VI secretion system component, contains N-terminal FHA domain (COG3456): QP803_RS18680 (WP_284944989.1, 453 aa)
- TagF, Type VI secretion system regulator TagF/ImpM/SciT (COG3913): QP803_RS18660 (WP_284944985.1, 189 aa)
- TagJ, Type VI secretion system component TagJ/ImpE (COG4455): QP803_RS18715 (WP_284944996.1, 271 aa)
Not found in this genome: TssJ (COG3521), TssN (COG6047), TssO (COG6048), PAAR (COG4104), TagO (COG6040), Tai4 (COG6045), Tsi6 (COG6042), Tsi6 (COG6043), TsiV (COG6046), Tae4 (COG6044), VasL (COG6041)
